L-alanine degradation via dehydrogenase pathway in Alteribacillus bidgolensis

Class: Amino-acid degradation. Proteins placed by automatic annotation (unreviewed entries).

Sub-pathway: NH(3) and pyruvate from L-alanine
Step 1 of 1: alanine dehydrogenase (EC 1.4.1.1). Genes: SAMN05216352_102405 (A0A1G8EW25), SAMN05216352_104128 (A0A1G8H6B2), SAMN05216352_106262 (A0A1G8JMS1), SAMN05216352_108223 (A0A1G8LAS0), SAMN05216352_11274 (A0A1G8NLJ9)
  L-alanine + NAD(+) + H2O = pyruvate + NH4(+) + NADH + H(+) [RHEA:18405]
